A KEGG organism pathway
Organism: Paracoccus pantotrophus (Prokaryotes > Bacteria > Alphaproteobacteria > Paracoccus)
Projected from a reference pathway through KEGG orthologs, so not all of it need apply to this organism.

[Reactions]
* UDP-glucose => UDP-6-sulfoquinovose. UDP-glucose + Sulfite <=> UDP-6-sulfoquinovose + H2O (R05775, EC 3.13.1.1). Catalysed by UDP-sulfoquinovose synthase: ESD82_21435.
* (2R)-3-Sulfolactate <=> 3-Sulfopyruvate. (2R)-3-Sulfolactate + NAD+ <=> 3-Sulfopyruvate + NADH + H+ (R07136, EC 1.1.1.37). Catalysed by malate dehydrogenase: mdh (ESD82_12310).

[Other genes on the map]
* ESD82_10895: flavin reductase family protein [K28637; EC 1.5.1.42]

This pathway is Sulfoquinovose metabolism - Paracoccus pantotrophus.
KEGG pathway ppan00566
